Organism: Limimaricola pyoseonensis. Proteins placed by automatic annotation (unreviewed entries).

Sub-pathway: L-glutamate 5-semialdehyde from L-glutamate
Step 1 of 2: glutamate 5-kinase (EC 2.7.2.11). Genes: proB (SAMN04488567_0786, A0A1G7A270)
  L-glutamate + ATP = L-glutamyl 5-phosphate + ADP [RHEA:14877]
Step 2 of 2: glutamate-5-semialdehyde dehydrogenase (EC 1.2.1.41). Genes: proA (SAMN04488567_0787, A0A1G7A5A2)
  L-glutamate 5-semialdehyde + phosphate + NADP(+) = L-glutamyl 5-phosphate + NADPH + H(+) [RHEA:19541]

Sub-pathway: L-proline from L-glutamate 5-semialdehyde
Step 1 of 1: pyrroline-5-carboxylate reductase (EC 1.5.1.2). Genes: proC (SAMN04488567_2767, A0A1G7G826)
  L-proline + NADP(+) = (S)-1-pyrroline-5-carboxylate + NADPH + 2 H(+) [RHEA:14109]
  L-proline + NAD(+) = (S)-1-pyrroline-5-carboxylate + NADH + 2 H(+) [RHEA:14105]

Pathway: L-proline biosynthesis (amino-acid biosynthesis) in Limimaricola pyoseonensis.
